Fatty acid oxidation in Haemonchus contortus
Subsystem of Af_c (haecon-GEM), a genome-scale metabolic model of Haemonchus contortus. It holds 18 reactions and 7 genes.

1. C226 Transport into the Mitochondria
   docosahexaenoylcarnitine [cytosol] → docosahexaenoylcarnitine [mitochondria]

2. Trans-Hexadec-2-Enoyl Coenzyme A Reductase, EC 1.3.1.38
   NADP+ + palmitoyl-CoA → (2E)-hexadecenoyl-CoA + H+ + NADPH  (mitochondria)
   Genes: V3C99_011064 or V3C99_011065

3. Palmitoyl Coenzyme A:L-Carnitine O-Palmitoyltransferase, EC 2.3.1.21
   CoA + L-palmitoylcarnitine → L-carnitine + palmitoyl-CoA  (peroxisome)
   Genes: V3C99_010763

4. Trans-Dodec-2-Enoyl Coenzyme A Reductase, EC 1.3.1.38
   lauroyl-CoA + NADP+ → (2E)-dodecenoyl-CoA + H+ + NADPH  (mitochondria)
   Genes: V3C99_011064 or V3C99_011065

5. Trans-Tetradec-2-Enoyl Coenzyme A Reductase, EC 1.3.1.38
   myristoyl-CoA + NADP+ → (2E)-tetradecenoyl-CoA + H+ + NADPH  (mitochondria)
   Genes: V3C99_011064 or V3C99_011065

6. Trans-Dec-2-Enoyl Coenzyme A Reductase, EC 1.3.1.38
   decanoyl-CoA + NADP+ → (2E)-decenoyl-CoA + H+ + NADPH  (mitochondria)
   Genes: V3C99_011064 or V3C99_011065

7. Fatty Acid Beta Oxidation (C10:1->C8), Mitochondrial
   (2E)-decenoyl-CoA + CoA + H2O + NAD+ → acetyl-CoA + H+ + NADH + octanoyl-CoA  (mitochondria)
   Genes: V3C99_000507 and V3C99_004001 and V3C99_018939
   Evidence: PMID 20195903, 20490924, 17143551

8. Trans-Oct-2-Enoyl Coenzyme A Reductase, EC 1.3.1.38
   NADP+ + octanoyl-CoA → (2E)-octenoyl-CoA + H+ + NADPH  (mitochondria)
   Genes: V3C99_011064 or V3C99_011065

9. Trans-Hex-2-Enoyl Coenzyme A Reductase, EC 1.3.1.38
   hexanoyl-CoA + NADP+ → (2E)-hexenoyl-CoA + H+ + NADPH  (mitochondria)
   Genes: V3C99_011064 or V3C99_011065

10. Fatty Acid Beta Oxidation (C6:1->C4:0), Mitochondrial
   (2E)-hexenoyl-CoA + CoA + H2O + NAD+ → acetyl-CoA + butyryl-CoA + H+ + NADH  (mitochondria)
   Genes: V3C99_000507 and V3C99_004001 and V3C99_018939
   Evidence: PMID 20195903, 20490924, 17143551

11. Fatty Acid Beta Oxidation (C4->C2), Mitochondrial
   butyryl-CoA + CoA + FAD + H2O + NAD+ → 2 acetyl-CoA + FADH2 + H+ + NADH  (mitochondria)
   Genes: V3C99_000507 and V3C99_004001 and V3C99_018939
   Evidence: PMID 20195903, 20490924, 17143551

12. Active Transport
   L-carnitine [mitochondria] + propanoyl-CoA [cytosol] → L-carnitine [cytosol] + propanoyl-CoA [mitochondria]

13. Transport of Octadecenoyl Coenzyme A into Mitochondrial Matrix, EC 2.3.1.21
   L-carnitine + oleoyl-CoA → CoA + octadecenoylcarnitine(5)  (cytosol)
   Genes: V3C99_010763

14. Production of Hexanoylcarnitine
   hexanoyl-CoA + L-carnitine → CoA + Hexanoyl Carnitine  (cytosol)
   Genes: V3C99_010763

15. MAR03437
   (4Z,7Z,10Z,13Z,16Z,19Z)-docosahexaenoyl-CoA + 3 H+ + NADPH ⇌ (7Z,10Z,13Z,16Z)-docosatetraenoyl-CoA + NADP+  (cytosol)

16. Production of Decanoylcarnitine
   CoA + Decanoyl Carnitine → decanoyl-CoA + L-carnitine  (cytosol)
   Genes: V3C99_010763

17. Acylcoa Hydrolase, Cis, Cis-11, 14-Eicosadienoyl Coenzyme A, EC 3.1.2.2
   (11Z,14Z)-eicosadienoyl-CoA + H2O → CoA + H+ + Cis,Cis-11,14-Eicosadienoic Acid  (cytosol)

18. MAR03438
   (7Z,10Z,13Z,16Z)-docosatetraenoyl-CoA + NADP+ → (4Z,7Z,10Z,13Z,16Z,19Z)-docosahexaenoyl-CoA + 3 H+ + NADPH  (endoplasmic reticulum)
   Genes: V3C99_009904